Organism: Streptomyces zagrosensis. Proteins placed by automatic annotation (unreviewed entries).

Sub-pathway: L-cysteine from L-homocysteine and L-serine
Step 1 of 2: cystathionine beta-synthase (EC 4.2.1.22). Genes: FHS42_006233 (A0A7W9QFE3)
  L-homocysteine + L-serine = L,L-cystathionine + H2O [RHEA:10112]

Pathway: L-cysteine biosynthesis (amino-acid biosynthesis) in Streptomyces zagrosensis.
